Carbohydrate-active enzymes of one genome, by CAZy family (locus or protein name [GenBank protein]).
Glycoside Hydrolases (GH) in 39 proteins; GlycosylTransferases (GT) in 65 proteins; Carbohydrate Esterases (CE) in 4 proteins; Carbohydrate-Binding Modules (CBM) in 10 proteins

GH2
  L0Z41_22960 [UQO98498.1]
GH3
  L0Z41_04915 (NagZ) [UQO95586.1]
  L0Z41_22890 [UQO98488.1]
GH8
  L0Z41_06145 (BcsZ) [UQO95808.1]
GH13
  L0Z41_17555 (TreS) [UQO96295.1]
  L0Z41_17580 (TreY) [UQO96300.1]
GH15
  L0Z41_11215 [UQO93765.1]
  L0Z41_17485 [UQO96282.1]
GH23
  L0Z41_14730 [UQO94437.1]
  L0Z41_03945 [UQO95407.1]
  L0Z41_26880 [UQO97292.1]
GH23+CBM50+CBM50
  L0Z41_05595 [UQO95715.1]
GH24
  L0Z41_21020 [UQO98140.1]
GH28
  L0Z41_16860 [UQO96622.1]
  L0Z41_28420 [UQO97576.1]
GH37
  L0Z41_25755 (TreA) [UQO97077.1]
GH42
  L0Z41_28585 [UQO97608.1]
GH73
  L0Z41_14645 (FlgJ) [UQO94420.1]
GH77
  L0Z41_17575 (MalQ) [UQO96299.1]
GH87
  L0Z41_22940 [UQO98495.1]
  L0Z41_25915 [UQO98669.1]
GH102
  L0Z41_01940 [UQO95029.1]
GH103
  L0Z41_04490 (MltB) [UQO95506.1]
GH176
  L0Z41_26060 [UQO97135.1]
GHnc
  L0Z41_25655 [UQO97058.1]
  L0Z41_15955 [UQO94668.1]
  L0Z41_06030 [UQO95789.1]
  L0Z41_23940 [UQO96735.1]
  L0Z41_00735 [UQO94810.1]
  L0Z41_08615 (MltG) [UQO93303.1]
GHnc+GH13
  L0Z41_17550 [UQO96294.1]
GT1
  L0Z41_20005 [UQO97945.1]
GT2
  L0Z41_11140 [UQO93753.1]
  L0Z41_03525 [UQO95329.1]
  L0Z41_17800 [UQO96344.1]
  L0Z41_03635 [UQO95349.1]
  L0Z41_08450 [UQO93271.1]
  L0Z41_15580 [UQO94596.1]
  L0Z41_17775 [UQO96339.1]
  L0Z41_11135 [UQO93752.1]
  L0Z41_20475 [UQO98036.1]
  L0Z41_28260 [UQO97547.1]
  L0Z41_22440 (PgaC) [UQO98404.1]
  L0Z41_22815 [UQO98474.1]
  L0Z41_03595 [UQO95341.1]
  L0Z41_06170 (BcsA) [UQO95813.1]
GT2+GH26
  L0Z41_25620 [UQO97051.1]
GT2+GT2
  L0Z41_03530 [UQO96138.1]
GT4
  L0Z41_20490 [UQO98039.1]
  L0Z41_22920 [UQO98491.1]
  L0Z41_10950 [UQO93718.1]
  L0Z41_22930 [UQO98493.1]
  L0Z41_00560 [UQO94778.1]
  L0Z41_20495 [UQO98040.1]
  L0Z41_08575 [UQO93295.1]
  L0Z41_03630 [UQO95348.1]
  L0Z41_22935 [UQO98494.1]
  L0Z41_17790 [UQO96342.1]
  L0Z41_17755 [UQO96335.1]
GT4+GT2
  L0Z41_03555 [UQO95333.1]
GT4+GT4
  L0Z41_21560 [UQO98240.1]
GT9
  L0Z41_04115 (WaaC) [UQO95439.1]
  L0Z41_17810 [UQO96346.1]
  L0Z41_17350 [UQO96255.1]
  L0Z41_17795 [UQO96343.1]
  L0Z41_03650 (WaaC) [UQO95352.1]
  L0Z41_17360 [UQO96257.1]
  L0Z41_12645 (WaaF) [UQO94038.1]
  L0Z41_11150 [UQO93755.1]
GT19
  L0Z41_09255 (LpxB) [UQO93424.1]
GT20
  L0Z41_05025 (OtsA) [UQO95604.1]
  L0Z41_23960 (OtsA) [UQO96739.1]
  L0Z41_11470 (OtsA) [UQO93815.1]
GT21
  L0Z41_05090 (HpnI) [UQO95616.1]
GT28
  L0Z41_02065 (MurG) [UQO95048.1]
GT30
  L0Z41_03660 (WaaA) [UQO95354.1]
GT41
  L0Z41_00500 [UQO94766.1]
GT51
  L0Z41_08995 [UQO93373.1]
  L0Z41_27815 [UQO97468.1]
  L0Z41_27160 [UQO97346.1]
  L0Z41_02330 (MtgA) [UQO95098.1]
  L0Z41_23580 [UQO98617.1]
  L0Z41_01250 [UQO94902.1]
  L0Z41_24430 (PbpC) [UQO96826.1]
GT83
  L0Z41_08435 [UQO93268.1]
GT84+GH189+GH94
  L0Z41_29025 [UQO98840.1]
GT104
  L0Z41_04930 (EarP) [UQO95589.1]
GT119
  L0Z41_02060 (FtsW) [UQO95047.1]
  L0Z41_15195 (RodA) [UQO94523.1]
GT121
  L0Z41_15575 [UQO94595.1]
  L0Z41_11145 [UQO93754.1]
GTnc
  L0Z41_03570 [UQO95336.1]
  L0Z41_17355 [UQO96256.1]
  L0Z41_20480 [UQO98037.1]
  L0Z41_15570 [UQO94594.1]
CE4
  L0Z41_09070 (PuuE) [UQO93387.1]
CE4+GH153
  L0Z41_22445 (PgaB) [UQO98405.1]
CE9
  L0Z41_13655 (NagA) [UQO94232.1]
CE11
  L0Z41_02100 (LpxC) [UQO96133.1]
CBM32
  L0Z41_26705 [UQO97257.1]
CBM48+GH13
  L0Z41_17565 (GlgX) [UQO96297.1]
  L0Z41_17570 (TreZ) [UQO96298.1]
CBM50
  L0Z41_21255 [UQO98181.1]
  L0Z41_24635 [UQO96865.1]
  L0Z41_08250 [UQO93232.1]
  L0Z41_08550 (LysM) [UQO93290.1]
  L0Z41_05850 [UQO95763.1]
CBMnc+GH13
  L0Z41_17560 (GlgB) [UQO96296.1]

Together, these records describe Burkholderia multivorans 2016Y70888756VI.